One subsystem of AGORA2 Methanobrevibacter smithii ATCC 35061, a genome-scale metabolic model of Methanobrevibacter smithii ATCC 35061, version 2.01: 10 reactions and 12 genes.
Reactions are grouped by the subsystem they have in other AGORA2 strains.

1. chorismate synthase, EC 4.2.3.5
   5-O-(1-Carboxyvinyl)-3-phosphoshikimate => chorismate + phosphate  (cytoplasm)
   Genes: 420247.6.1444.peg

2. chorismate mutase, EC 5.4.99.5
   chorismate => Prephenate  (cytoplasm)
   Genes: 420247.6.813_10.peg

3. L-arogenate:2-oxoglutarate aminotransferase, EC 2.6.1.57
   L-Arogenate + Oxaloacetate <=> L-aspartate + Prephenate  (cytoplasm)
   Genes: 420247.6.1484_21.peg or 420247.6.593_21_17.peg or 420247.6.593_21_17.peg or 420247.6.636_21_20.peg or 420247.6.636_21_20.peg or 420247.6.767_21_17.peg or 420247.6.767_21_17.peg

4. prephenate dehydratase, EC 4.2.1.51
   H+ + Prephenate => CO2 + H2O + keto-phenylpyruvate  (cytoplasm)
   Genes: 420247.6.1030_13.peg

5. Phenylalanine Transaminase, EC 2.6.1.1, 2.6.1.42, 2.6.1.5, 2.6.1.57, 2.6.1.58, 2.6.1.9
   2-Oxoglutarate + L-phenylalanine <=> L-glutamate + keto-phenylpyruvate  (cytoplasm)
   Genes: 420247.6.1484_21.peg or 420247.6.593_21_17.peg or 420247.6.593_21_17.peg or 420247.6.636_21_20.peg or 420247.6.636_21_20.peg or 420247.6.767_21_17.peg or 420247.6.767_21_17.peg

6. 3-deoxy-D-arabino-heptulosonate 7-phosphate synthetase, EC 4.1.2.15
   D-Erythrose 4-phosphate + H2O + Phosphoenolpyruvate => 2-Dehydro-3-deoxy-D-arabino-heptonate 7-phosphate + phosphate  (cytoplasm)
   Genes: peg.831

7. 3-dehydroquinate synthase, EC 4.2.3.4
   2-Dehydro-3-deoxy-D-arabino-heptonate 7-phosphate => 3-Dehydroquinate + phosphate  (cytoplasm)
   Genes: peg.56

8. 3-dehydroquinate dehydratase, irreversible, EC 4.2.1.10
   3-Dehydroquinate => 3-Dehydroshikimate + H2O  (cytoplasm)
   Genes: peg.234

9. shikimate dehydrogenase, EC 1.1.1.25
   3-Dehydroshikimate + H+ + NADPH <=> NADP+ + Shikimate  (cytoplasm)
   Genes: peg.1177

10. shikimate kinase, EC 2.7.1.71
   ATP + Shikimate => ADP + H+ + Shikimate 5-phosphate  (cytoplasm)
   Genes: 420247.6.814_2.peg

Genes: 420247.6.813_10.peg, 420247.6.1444.peg, peg.831, peg.56, peg.234, 420247.6.1484_21.peg, 420247.6.593_21_17.peg, 420247.6.636_21_20.peg, 420247.6.767_21_17.peg, 420247.6.1030_13.peg, peg.1177, 420247.6.814_2.peg

Subsystem: Phenylalanine metabolism